Organism: Arabidopsis lyrata subsp. lyrata. Proteins placed by automatic annotation (unreviewed entries).

Sub-pathway: XMP from IMP
Step 1 of 1: IMP dehydrogenase (EC 1.1.1.205). Genes: ARALYDRAFT_889025 (D7KEE4), ARALYDRAFT_477114 (D7KWI2)
  IMP + NAD(+) + H2O = XMP + NADH + H(+) [RHEA:11708]

Pathway: XMP biosynthesis via de novo pathway (purine metabolism) in Arabidopsis lyrata subsp. lyrata.
